L-tryptophan biosynthesis in Nonomuraea aridisoli

Class: Amino-acid biosynthesis. Proteins placed by automatic annotation (unreviewed entries).

Sub-pathway: L-tryptophan from chorismate
Step 1 of 5: anthranilate synthase (EC 4.1.3.27). Genes: C1J01_33830 (A0A2W2EEL1)
  chorismate + L-glutamine = anthranilate + pyruvate + L-glutamate + H(+) [RHEA:21732]
Step 2 of 5: anthranilate phosphoribosyltransferase (EC 2.4.2.18). Genes: trpD (C1J01_42030, A0A2W2E001), trpD (C1J01_29560, A0A2W2EW07)
  N-(5-phospho-beta-D-ribosyl)anthranilate + diphosphate = 5-phospho-alpha-D-ribose 1-diphosphate + anthranilate [RHEA:11768]
Step 3 of 5: phosphoribosylanthranilate isomerase (EC 5.3.1.24). Genes: trpF (C1J01_03030, A0A2W2EEQ1)
  N-(5-phospho-beta-D-ribosyl)anthranilate = 1-(2-carboxyphenylamino)-1-deoxy-D-ribulose 5-phosphate [RHEA:21540]
Step 4 of 5: indole-3-glycerol-phosphate synthase (EC 4.1.1.48). Genes: trpC (C1J01_36310, A0A2W2EEE1)
  1-(2-carboxyphenylamino)-1-deoxy-D-ribulose 5-phosphate + H(+) = (1S,2R)-1-C-(indol-3-yl)glycerol 3-phosphate + CO2 + H2O [RHEA:23476]
Step 5 of 5: tryptophan synthase (EC 4.2.1.20). Genes: trpA (C1J01_36300, A0A2W2DEG8), trpB (C1J01_18275, A0A2W2EKF2), trpB (C1J01_36305, A0A2W2EMD1), trpB (C1J01_14590, A0A2W2F112), trpA (C1J01_18280, A0A2W2F764)
  (1S,2R)-1-C-(indol-3-yl)glycerol 3-phosphate + L-serine = D-glyceraldehyde 3-phosphate + L-tryptophan + H2O [RHEA:10532]
